Regulon: 676775128 targets
Species: Sisymbrium irio
Database: PlantRegMap
Method: promoter scan with the factor's binding motif, no further support

Genes with the motif in their promoter (576):
676770118, 676763526, 676761994, 676768424, 676739566, 676737582, 676713004, 676761562, 676715908, 676707270, 676707248, 676779010, 676699166, 676771568, 676728110, 676741114, 676725468, 676714074, 676747580, 676731392, 676778792, 676709532, 676764696, 676715628, 676780670,
676698598, 676759874, 676730226, 676724040, 676704218, 676710824, 676719214, 676780672, 676730596, 676749078, 676715838, 676710498, 676745054, 676719098, 676708570, 676779334, 676734434, 676699458, 676779316, 676779672, 676738520, 676716966, 676729646, 676769028, 676736360,
676785934, 676717248, 676791740, 676705814, 676784680, 676740990, 676716358, 676711864, 676726314, 676736410, 676764116, 676736076, 676749100, 676749156, 676782546, 676761872, 676737566, 676739078, 676781162, 676750830, 676698912, 676700708, 676764802, 676789832, 676698148,
676706696, 676699046, 676764532, 676736596, 676770316, 676697222, 676707662, 676701606, 676697326, 676792736, 676758390, 676725686, 676707414, 676696222, 676718694, 676770772, 676700928, 676776430, 676716438, 676740570, 676743444, 676792782, 676766078, 676770936, 676731766,
676747254, 676744014, 676723314, 676777596, 676780406, 676698424, 676766818, 676778074, 676737118, 676774266, 676769592, 676778544, 676785008, 676790916, 676740182, 676772320, 676752004, 676715438, 676784328, 676733052, 676730634, 676768596, 676740434, 676732298, 676724260,
676758568, 676705474, 676790340, 676715434, 676783802, 676756308, 676737476, 676791592, 676746526, 676783822, 676787050, 676707082, 676750354, 676760736, 676698064, 676774236, 676793532, 676703014, 676794132, 676768264, 676764570, 676750528, 676735010, 676774080, 676704892,
676749946, 676759584, 676795012, 676773406, 676746828, 676778072, 676740368, 676731612, 676787390, 676733862, 676784932, 676747440, 676721612, 676718604, 676762776, 676763538, 676769068, 676766724, 676768392, 676784842, 676714330, 676750552, 676702320, 676774868, 676741620,
676702920, 676794268, 676730838, 676722840, 676787000, 676719134, 676720598, 676786698, 676779012, 676790556, 676794974, 676747010, 676778546, 676706448, 676727068, 676775554, 676768234, 676786466, 676742938, 676779924, 676759502, 676716988, 676773416, 676747328, 676778436,
676746138, 676704582, 676770818, 676722816, 676744836, 676736060, 676769904, 676764894, 676722606, 676703530, 676736846, 676716232, 676764166, 676793628, 676708010, 676793626, 676713618, 676770044, 676788132, 676758886, 676702162, 676759954, 676726350, 676741424, 676788044,
676774166, 676739502, 676788582, 676719944, 676780014, 676788718, 676697284, 676784610, 676779618, 676766632, 676751492, 676779136, 676770328, 676756510, 676697808, 676788656, 676791694, 676754214, 676724924, 676782628, 676781874, 676714260, 676702232, 676700884, 676736312,
676783190, 676793838, 676713222, 676750884, 676753638, 676744078, 676754430, 676741538, 676778702, 676719110, 676764680, 676758880, 676704194, 676761310, 676717584, 676755288, 676735474, 676728152, 676785806, 676783800, 676775236, 676793160, 676711132, 676703008, 676755002,
676772738, 676740560, 676728592, 676774986, 676717738, 676758704, 676733370, 676711260, 676737552, 676778068, 676756368, 676715764, 676703142, 676714886, 676750786, 676773658, 676773074, 676729538, 676776746, 676729342, 676740048, 676740226, 676700328, 676784094, 676722568,
676790974, 676771198, 676772608, 676734158, 676792366, 676794674, 676735634, 676724878, 676708070, 676700954, 676747012, 676736218, 676724184, 676707066, 676794952, 676720016, 676793582, 676783790, 676773752, 676788078, 676760514, 676706058, 676766556, 676773514, 676701452,
676726184, 676766294, 676775410, 676743752, 676767788, 676714640, 676777322, 676721398, 676753862, 676750592, 676749982, 676728810, 676751362, 676778698, 676772806, 676708626, 676716466, 676704516, 676707966, 676789872, 676724738, 676735326, 676765576, 676756454, 676726712,
676793588, 676736012, 676791974, 676776390, 676792508, 676770742, 676700980, 676720848, 676747168, 676722716, 676697544, 676777030, 676794206, 676727854, 676753884, 676785170, 676770042, 676735736, 676749192, 676784912, 676711862, 676767158, 676740302, 676704106, 676743020,
676718692, 676704216, 676792104, 676719946, 676711662, 676715254, 676738324, 676775114, 676702058, 676713932, 676751292, 676722464, 676767408, 676760816, 676707418, 676709138, 676735942, 676754606, 676711842, 676770984, 676733888, 676724958, 676716030, 676742612, 676769786,
676704690, 676703112, 676775382, 676716646, 676737584, 676720972, 676734264, 676793938, 676794360, 676770712, 676741164, 676726040, 676769000, 676700870, 676790692, 676790174, 676768722, 676709026, 676750160, 676705586, 676731434, 676706246, 676759516, 676789466, 676701892,
676700430, 676768394, 676785348, 676779822, 676775192, 676725098, 676711028, 676766468, 676742600, 676705616, 676756396, 676778140, 676765322, 676756982, 676704600, 676707298, 676789838, 676710486, 676724844, 676744012, 676718610, 676708120, 676702990, 676723568, 676759298,
676758604, 676793342, 676722818, 676749104, 676722620, 676788922, 676709266, 676707752, 676746308, 676771254, 676787366, 676784964, 676729916, 676724258, 676710730, 676792844, 676753556, 676727672, 676713298, 676707052, 676719158, 676712844, 676783792, 676783846, 676750784,
676778070, 676762416, 676699774, 676718444, 676783762, 676723832, 676772636, 676720710, 676751690, 676741902, 676792314, 676791692, 676764558, 676735432, 676698648, 676715260, 676791346, 676774490, 676715640, 676719292, 676763520, 676774912, 676720886, 676706834, 676696390,
676699552, 676747020, 676732928, 676775384, 676775092, 676724304, 676762864, 676754800, 676768056, 676751826, 676770938, 676771752, 676746656, 676704312, 676783116, 676794094, 676760964, 676731338, 676703170, 676725064, 676719798, 676784092, 676732200, 676750352, 676747084,
676713380, 676762194, 676743310, 676717130, 676726578, 676789894, 676769720, 676777088, 676748806, 676789830, 676719980, 676771240, 676788502, 676742564, 676716430, 676720998, 676708404, 676770256, 676721316, 676718828, 676776360, 676705546, 676713746, 676783192, 676774352,
676750668, 676767790, 676774038, 676725214, 676742546, 676745866, 676770346, 676744800, 676768188, 676791278, 676781858, 676794698, 676744414, 676769966, 676739460, 676750156, 676743102, 676758888, 676788692, 676696806, 676708922, 676771256, 676736964, 676761070, 676756676,
676768490
